S-adenosyl-L-methionine biosynthesis in Corynebacterium otitidis ATCC 51513

Class: Amino-acid biosynthesis. Proteins placed by automatic annotation (unreviewed entries).

Sub-pathway: S-adenosyl-L-methionine from L-methionine
Step 1 of 1: methionine adenosyltransferase (EC 2.5.1.6). Genes: metK (HMPREF9719_00734, K0YFG5)
  L-methionine + ATP + H2O = S-adenosyl-L-methionine + phosphate + diphosphate [RHEA:21080]
